A KEGG organism pathway
Organism: Macrococcus bovicus (Prokaryotes > Bacteria > Bacilli > Macrococcus)
Genes are placed on KEGG's reference pathway by orthology. The organism may not use every step.
Only part of this genome's gene assignments is listed here.

## Reactions
L-Tyrosine <=> 3-(4-Hydroxyphenyl)pyruvate. L-Tyrosine + 2-Oxoglutarate <=> 3-(4-Hydroxyphenyl)pyruvate + L-Glutamate (R00734, EC 2.6.1.1, 2.6.1.9). Catalysed by aspartate aminotransferase: QSV55_05985; histidinol-phosphate aminotransferase: hisC (QSV55_02970).

This pathway is Novobiocin biosynthesis - Macrococcus bovicus.
KEGG pathway mboc00401
Class: Metabolism > Biosynthesis of other secondary metabolites
